# Selenocompound metabolism - Steroidobacter denitrificans
KEGG pathway sdf00450
Organism: Steroidobacter denitrificans (Prokaryotes > Bacteria > other Gammaproteobacteria > Steroidobacter)
Genes are placed on KEGG's reference pathway by orthology. The organism may not use every step.
Class: Metabolism > Metabolism of other amino acids

## Reactions
* L-Selenocysteine => L-Alanine + Hydrogen selenide. L-Selenocysteine + Reduced acceptor <=> Hydrogen selenide + L-Alanine + Acceptor (R03599, EC 4.4.1.16). Catalysed by cysteine desulfurase / selenocysteine lyase: ACG33_10995.
* Selenate => Adenylyl selenate. ATP + Selenate <=> Diphosphate + Adenylyl selenate (R04929, EC 2.7.7.4). Catalysed by bifunctional enzyme CysN/CysC: ACG33_00195, ACG33_10590; sulfate adenylyltransferase subunit 2: ACG33_00200, ACG33_10595.
* Se-Methyl-L-selenocysteine => Methaneselenol. Se-Methyl-L-selenocysteine + H2O <=> Pyruvate + Ammonia + Methaneselenol (R09366, EC 4.4.1.1). Catalysed by cystathionine gamma-lyase: ACG33_02485.
* L-Selenocysteine => L-Selenocystathionine. O-Phosphorylhomoserine + L-Selenocysteine <=> L-Selenocystathionine + Orthophosphate (R04944, EC 2.5.1.48). Catalysed by cystathionine gamma-synthase: ACG33_08115, ACG33_14640.
* Selenohomocysteine => L-Selenomethionine. Selenohomocysteine + 5-Methyltetrahydropteroyltri-L-glutamate <=> L-Selenomethionine + Tetrahydropteroyltri-L-glutamate (R09365, EC 2.1.1.13, 2.1.1.14). Catalysed by 5-methyltetrahydrofolate--homocysteine methyltransferase: ACG33_06420; 5-methyltetrahydropteroyltriglutamate--homocysteine methyltransferase: ACG33_02330.
* L-Selenomethionine => Methaneselenol. L-Selenomethionine + H2O <=> Methaneselenol + Ammonia + 2-Oxobutanoate (R04770, EC 4.4.1.1, 4.4.1.11). Catalysed by cystathionine gamma-lyase: ACG33_02485; methionine-gamma-lyase: ACG33_02920.
* L-Selenomethionine => Selenomethionyl-tRNA(Met). ATP + L-Selenomethionine + tRNA(Met) <=> AMP + Diphosphate + Selenomethionyl-tRNA(Met) (R04773, EC 6.1.1.10). Catalysed by methionyl-tRNA synthetase: ACG33_04095.
* L-Selenocysteine => L-Selenocystathionine. O-Succinyl-L-homoserine + L-Selenocysteine <=> L-Selenocystathionine + Succinate (R04946, EC 2.5.1.48). Catalysed by cystathionine gamma-synthase: ACG33_08115, ACG33_14640.
* Selenite => Hydrogen selenide. Hydrogen selenide + 3 NADP+ + 3 H2O <=> Selenite + 3 NADPH + 5 H+ (R03596, EC 1.8.1.9). Catalysed by thioredoxin reductase (NADPH): ACG33_02195, ACG33_08905.
* Methylselenic acid => Methaneselenol. 2 NADPH + 2 H+ + Methylselenic acid <=> 2 NADP+ + 2 H2O + Methaneselenol (R09372, EC 1.8.1.9). Catalysed by thioredoxin reductase (NADPH): ACG33_02195, ACG33_08905.
